Inhibition of GNAQ-regulated signaling in uveal melanoma
Organism: Rattus norvegicus. WikiPathways WP5490.
This pathway was inferred from Homo sapiens pathway WP5490.gpml (WP5490_r142101) with a 89.0% conversion rate.
Classified as: G protein mediated signaling pathway; uveal cancer; melanocyte

This pathway describes parallel and converging signaling pathways driven by GNAQ (Gαq) in uveal melanoma, and the inhibitory effects of darovasertib and FAKi (FAK inhibitor). Key points from Arang et al: Darovasertib is a dual inhibitor of PKC and PRK/PKN; downstream of mutant GNAQ darovasertib blocks ERK and diminishes FAK activity; Darovasertib and FAKi act synergistically in preclinical uveal melanoma models.

This pathway model was developed based on Figure 7 in Arang et al.

How the pathway is wired:
- GNAQ -> Trio
- GNAQ -> (Plcb1, Plcb2, Plcb3, Plcb4)
- Trio -> Rhoa
- Rhoa -> (Pkn1, Pkn2, Pkn3)
- Rhoa -> Rock1
- (Pkn1, Pkn2, Pkn3) -> Ptk2 (dashed line)
- Ptk2 -> (Pik3ca, Pik3cb, Pik3cd, Pik3r1, Pik3r2, Pik3r3)
- Ptk2 -| Lats1:Lats2:Mob1a complex
- Ptk2 -> Yap1
- (Pik3ca, Pik3cb, Pik3cd, Pik3r1, Pik3r2, Pik3r3) -> (Akt1, Akt2, Akt3)
- (Akt1, Akt2, Akt3) -| Tsc1:Tsc2 complex
- Tsc1:Tsc2 complex -| Mtor
- Mtor -> Aberrant cell growth Survival Cancer [nucleus]
- Lats1:Lats2:Mob1a complex -| Yap1
- Yap1 -> Yap1 [nucleus]
- Rock1 -> Ptk2 (dashed line)
- (Plcb1, Plcb2, Plcb3, Plcb4) -> DAG (dashed line)
- DAG -> PKC (dashed line)
- PKC -> Mapk1 (dashed line)
- Mapk1 -> Aberrant cell growth Survival Cancer [nucleus] (dashed line)
- (FAK inhibitor, Darovasertib) -> Cell death Tumor regression (dashed line)
- Darovasertib -| (Pkn1, Pkn2, Pkn3)
- Darovasertib -| PKC
- FAK inhibitor -| Ptk2
- (Tead1, Yap1, Tead2, Tead3, Tead4) drives transcription or translation of Aberrant cell growth Survival Cancer [nucleus] (dashed line)

Members (33): Tead1, Gnaq, Tsc1, Yap1, Ptk2, Mtor, Pik3ca, Trio, Rhoa, Pkn1, Rock1, Tead2, Tead3, Tead4, Plcb1, Plcb2, Plcb3, Plcb4, Mapk1, Lats1, Lats2, Mob1a, Pkn2, Pkn3, Akt1, Akt2, Akt3, Tsc2, Pik3cb, Pik3cd, Pik3r1, Pik3r2, Pik3r3

Compounds: FAK inhibitor, Darovasertib, DAG

Diagram labels: Melanocyte; Classical signaling pathway; Non-canonical signaling pathway; Hippo pathway
References:
- Arang N et al. (2023) High-throughput chemogenetic drug screening reveals PKC-RhoA/PKN as a targetable signaling vulnerability in GNAQ-driven uveal melanoma. Cell Rep Med. PMID 37858338